Aminosugar metabolism in Butyricimonas virosa DSM 23226
Subsystem of AGORA2 Butyricimonas virosa DSM 23226, a genome-scale metabolic model of Butyricimonas virosa DSM 23226, version 2.01. It holds 12 reactions and 20 genes.

1. Hexosaminidase (AHEXASE3), EC 3.2.1.52
   N,N-diacetylchitobiose + H2O <-> 2 N-acetyl-D-glucosamine  (cytosol)
   Genes: g.207074.CDS.2568 or g.207074.CDS.2785 or g.207074.CDS.2458
   MetaNetX MNXR5635

2. N-Acetyl-D-glucosamine amidohydrolase (ACGAMH)
   N-acetyl-D-glucosamine + H2O -> Acetate + D-Glucosamine  (cytosol)
   Genes: g.207074.CDS.1322
   MetaNetX MNXR5411

3. CDPglucose 4,6-hydro-lyase (CDPGHL), EC 4.2.1.45
   CDPglucose -> CDP-4-dehydro-6-deoxy-D-glucose + H2O  (cytosol)
   Genes: g.207074.CDS.2486 or g.207074.CDS.2927
   MetaNetX MNXR15051

4. UDP-N-Acetylglucosamine Diphosphorylase (UAGDP), EC 2.7.7.23
   N-Acetyl-D-glucosamine 1-phosphate + H+ + UTP -> Diphosphate + UDP-N-acetyl-alpha-D-glucosamine(2-)  (cytosol)
   MetaNetX MNXR105033

5. UDP-N-acetylglucosamine 2-epimerase (UAG2E), EC 5.1.3.14
   UDP-N-acetyl-alpha-D-glucosamine(2-) <-> UDP-N-acetyl-D-mannosamine  (cytosol)
   Genes: g.207074.CDS.2674 or g.207074.CDS.3755 or g.207074.CDS.2140
   MetaNetX MNXR55976

6. beta-1,4-N-acetylmannosaminyltransferase (UACMAMAT), EC 2.4.1.187
   UDP-N-acetyl-D-mannosamine + Undecaprenyl diphospho N-acetyl-glucosamine <-> N-Acetyl-beta-D-mannosaminyl-1,4-N-acetyl-D- glucosaminyldiphosphoundecaprenol + H+ + UDP  (cytosol)
   Genes: g.207074.CDS.2034
   MetaNetX MNXR71097

7. UDP-N-acetyl-D-glucosamine 2-epimerase (Hydrolysis) (UAG2EMA), EC 3.2.1.183, 5.1.3.14, 5.1.3.7
   H2O + UDP-N-acetyl-alpha-D-glucosamine(2-) <-> N-acetyl-D-mannosamine + H+ + UDP  (cytosol)
   Genes: g.207074.CDS.2674 or g.207074.CDS.3755 or g.207074.CDS.2140
   KEGG R00414; MetaNetX MNXR105025

8. UDP-N-Acetylglucosamine 4-Epimerase (UAG4E), EC 5.1.3.7
   UDP-N-acetyl-alpha-D-glucosamine(2-) <-> UDP-N-acetyl-D-galactosamine(2-)  (cytosol)
   Genes: g.207074.CDS.375 or g.207074.CDS.2424 or g.207074.CDS.2421 or g.207074.CDS.2409 or g.207074.CDS.2821 or g.207074.CDS.2154
   MetaNetX MNXR55978

9. UDP-N-acetylglucosamine acyltransferase (UAGAAT), EC 2.3.1.129
   (R)-3-Hydroxytetradecanoyl-[acyl-carrier protein] + UDP-N-acetyl-alpha-D-glucosamine(2-) <-> acyl carrier protein + UDP-3-O-(3-hydroxytetradecanoyl)-N-acetylglucosamine  (cytosol)
   Genes: g.207074.CDS.1212
   MetaNetX MNXR38095

10. UDP-N-acetylglucosamine 1-carboxyvinyltransferase (EC 2.5.1.7) (UAGCVT_r)
   Phosphoenolpyruvate + UDP-N-acetyl-alpha-D-glucosamine(2-) <-> phosphate + UDP-N-acetyl-3-O-(1-carboxyvinyl)-D-glucosamine  (cytosol)
   Genes: g.207074.CDS.3441
   MetaNetX MNXR55980

11. Glucosamine-6-Phosphate Deaminase (G6PDA), EC 3.5.99.6
   D-Glucosamine 6-phosphate + H2O -> D-Fructose 6-phosphate + Ammonium  (cytosol)
   Genes: g.207074.CDS.3170
   Rhea 12175; KEGG R00765; MetaNetX MNXR99905

12. Glutamine-Fructose-6-Phosphate Transaminase (GF6PTA), EC 2.6.1.16
   D-Fructose 6-phosphate + L-glutamine -> D-Glucosamine 6-phosphate + L-glutamate  (cytosol)
   Genes: g.207074.CDS.2529
   MetaNetX MNXR100107